Organism: Mucilaginibacter pedocola. Proteins placed by automatic annotation (unreviewed entries).

Member: glucuronate isomerase (EC 5.3.1.12). Genes: uxaC (BC343_22860, A0A1S9PIN6)
  D-glucuronate = D-fructuronate [RHEA:13049]
  aldehydo-D-galacturonate = keto-D-tagaturonate [RHEA:27702]
Member: mannonate dehydratase (EC 4.2.1.8). Genes: uxuA (BC343_19010, A0A1S9P6G0), BC343_04275 (A0A1S9PEM9)
  D-mannonate = 2-dehydro-3-deoxy-D-gluconate + H2O [RHEA:20097]

Pathway: pentose and glucuronate interconversion (carbohydrate metabolism) in Mucilaginibacter pedocola.
